# Cell cycle organisation > cytokinesis > cell-plate formation > SNARE cell-plate vesicle fusion complex > R-SNARE component VAMP721/VAMP722

Organism: Durio zibethinus
Source: MapMan bin assignment (PLAZA 5.0)

Genes assigned to this bin (9):
Duzib052G0160, Duzib133G1427, Duzib138G1723, Duzib151G0913, Duzib160G0367, Duzib192G0047, Duzib211G0149, Duzib212G0085, Duzib235G1305

Identifier: 13.4.2.3.4
Parent bin: Cell cycle organisation > cytokinesis > cell-plate formation > SNARE cell-plate vesicle fusion complex
